Citrate cycle (TCA cycle) - Pasteurella canis
KEGG pathway pcai00020
Organism: Pasteurella canis (Prokaryotes > Bacteria > other Gammaproteobacteria > Pasteurella)
Derived from the reference map by orthology, which does not show that the pathway is active here.
Class: Metabolism > Carbohydrate metabolism

The citrate cycle (TCA cycle, Krebs cycle) is an important aerobic pathway for the final steps of the oxidation of carbohydrates and fatty acids. The cycle starts with acetyl-CoA, the activated form of acetate, derived from glycolysis and pyruvate oxidation for carbohydrates and from beta oxidation of fatty acids. The two-carbon acetyl group in acetyl-CoA is transferred to the four-carbon compound of oxaloacetate to form the six-carbon compound of citrate. In a series of reactions two carbons in citrate are oxidized to CO2 and the reaction pathway supplies NADH for use in the oxidative phosphorylation and other metabolic processes. The pathway also supplies important precursor metabolites including 2-oxoglutarate. At the end of the cycle the remaining four-carbon part is transformed back to oxaloacetate. According to the genome sequence data, many organisms seem to lack genes for the full cycle, but contain genes for specific segments.

Citrate cycle (TCA cycle, Krebs cycle) (module M00009, complete in this genome):
Step 1: Acetyl-CoA + Oxaloacetate <=> Citrate. Citrate + CoA <=> Acetyl-CoA + H2O + Oxaloacetate (R00351, EC 2.3.3.1). Catalysed by citrate synthase: K7G93_001069.
Step 2: Citrate <=> Isocitrate. Citrate <=> cis-Aconitate + H2O (R01325, EC 4.2.1.3). Catalysed by aconitate hydratase 2 / 2-methylisocitrate dehydratase: acnB (K7G93_000246). Then: Isocitrate <=> cis-Aconitate + H2O (R01900, EC 4.2.1.3). Catalysed by aconitate hydratase 2 / 2-methylisocitrate dehydratase: acnB. Alternatively: Citrate <=> Isocitrate (R01324, EC 4.2.1.3). Catalysed by aconitate hydratase 2 / 2-methylisocitrate dehydratase: acnB.
Step 3: Isocitrate => 2-Oxoglutarate. Isocitrate + NADP+ <=> Oxalosuccinate + NADPH + H+ (R01899, EC 1.1.1.42). Catalysed by isocitrate dehydrogenase: icd (K7G93_001801). Then: Oxalosuccinate <=> 2-Oxoglutarate + CO2 (R00268, EC 1.1.1.42). Catalysed by isocitrate dehydrogenase: icd. Alternatively: Isocitrate + NADP+ <=> 2-Oxoglutarate + CO2 + NADPH + H+ (R00267, EC 1.1.1.42). Catalysed by isocitrate dehydrogenase: icd.
Step 4: 2-Oxoglutarate + Enzyme N6-(lipoyl)lysine => [Dihydrolipoyllysine-residue succinyltransferase] S-succinyldihydrolipoyllysine. 2-Oxoglutarate + Thiamin diphosphate <=> 3-Carboxy-1-hydroxypropyl-ThPP + CO2 (R00621, EC 1.2.4.2). Catalysed by 2-oxoglutarate dehydrogenase E1 component: sucA (K7G93_001068). Then: 3-Carboxy-1-hydroxypropyl-ThPP + Enzyme N6-(lipoyl)lysine <=> [Dihydrolipoyllysine-residue succinyltransferase] S-succinyldihydrolipoyllysine + Thiamin diphosphate (R03316, EC 1.2.4.2). Catalysed by 2-oxoglutarate dehydrogenase E1 component: sucA. Alternatively: 2-Oxoglutarate + Enzyme N6-(lipoyl)lysine <=> [Dihydrolipoyllysine-residue succinyltransferase] S-succinyldihydrolipoyllysine + CO2 (R01700, EC 1.2.4.2). Catalysed by 2-oxoglutarate dehydrogenase E1 component: sucA.
Step 5: [Dihydrolipoyllysine-residue succinyltransferase] S-succinyldihydrolipoyllysine <=> Succinyl-CoA + Enzyme N6-(dihydrolipoyl)lysine. Succinyl-CoA + Enzyme N6-(dihydrolipoyl)lysine <=> CoA + [Dihydrolipoyllysine-residue succinyltransferase] S-succinyldihydrolipoyllysine (R02570, EC 2.3.1.61). Catalysed by 2-oxoglutarate dehydrogenase E2 component (dihydrolipoamide succinyltransferase): odhB (K7G93_001067).
Step 6: Enzyme N6-(dihydrolipoyl)lysine <=> Enzyme N6-(lipoyl)lysine. Enzyme N6-(dihydrolipoyl)lysine + NAD+ <=> Enzyme N6-(lipoyl)lysine + NADH + H+ (R07618, EC 1.8.1.4). Catalysed by dihydrolipoyl dehydrogenase: lpdA (K7G93_000353).
Step 7: Succinyl-CoA <=> Succinate. ATP + Succinate + CoA <=> ADP + Orthophosphate + Succinyl-CoA (R00405, EC 6.2.1.5). Catalysed by succinyl-CoA synthetase alpha subunit: sucD (K7G93_001064); succinyl-CoA synthetase beta subunit: sucC (K7G93_001065).
Step 8: Succinate <=> Fumarate. Quinone + Succinate <=> Hydroquinone + Fumarate (R02164, EC 1.3.5.1). Catalysed by succinate dehydrogenase flavoprotein subunit: frdA (K7G93_001096); succinate dehydrogenase iron-sulfur subunit: K7G93_001097; succinate dehydrogenase subunit C: frdC (K7G93_001098); succinate dehydrogenase subunit D: frdD (K7G93_001099).
Step 9: Fumarate <=> (S)-Malate. (S)-Malate <=> Fumarate + H2O (R01082, EC 4.2.1.2). Catalysed by fumarate hydratase, class II: fumC (K7G93_000983).
Step 10: (S)-Malate <=> Oxaloacetate. (S)-Malate + NAD+ <=> Oxaloacetate + NADH + H+ (R00342, EC 1.1.1.37). Catalysed by malate dehydrogenase: mdh (K7G93_000631).

Pyruvate oxidation, pyruvate => acetyl-CoA (module M00307, complete in this genome):
Step 1: Pyruvate + Thiamin diphosphate => 2-(alpha-Hydroxyethyl)thiamine diphosphate. Pyruvate + Thiamin diphosphate <=> 2-(alpha-Hydroxyethyl)thiamine diphosphate + CO2 (R00014, EC 1.2.4.1). Catalysed by pyruvate dehydrogenase E1 component: aceE (K7G93_000351).
Step 2: 2-(alpha-Hydroxyethyl)thiamine diphosphate + Enzyme N6-(lipoyl)lysine <=> [Dihydrolipoyllysine-residue acetyltransferase] S-acetyldihydrolipoyllysine + Thiamin diphosphate (R03270, EC 1.2.4.1). Catalysed by pyruvate dehydrogenase E1 component: aceE.
Step 3: [Dihydrolipoyllysine-residue acetyltransferase] S-acetyldihydrolipoyllysine <=> Acetyl-CoA + Enzyme N6-(dihydrolipoyl)lysine. Acetyl-CoA + Enzyme N6-(dihydrolipoyl)lysine <=> CoA + [Dihydrolipoyllysine-residue acetyltransferase] S-acetyldihydrolipoyllysine (R02569, EC 2.3.1.12). Catalysed by pyruvate dehydrogenase E2 component (dihydrolipoyllysine-residue acetyltransferase): aceF (K7G93_000352).
- Alternative to steps 1-3: Pyruvate => Acetyl-CoA. Pyruvate + CoA + NAD+ <=> Acetyl-CoA + CO2 + NADH + H+ (R00209, EC 1.2.1.104). Catalysed by pyruvate dehydrogenase E1 component: aceE; dihydrolipoyl dehydrogenase: lpdA; pyruvate dehydrogenase E2 component (dihydrolipoyllysine-residue acetyltransferase): aceF.
Step 4: Enzyme N6-(dihydrolipoyl)lysine <=> Enzyme N6-(lipoyl)lysine. Reaction R07618 (lpdA), as in step 6 of module M00009.

Further reactions:
- Oxaloacetate => Phosphoenolpyruvate. ATP + Oxaloacetate <=> ADP + Phosphoenolpyruvate + CO2 (R00341, EC 4.1.1.49). Catalysed by phosphoenolpyruvate carboxykinase (ATP): pckA (K7G93_001639).

Compounds on the reference map, across all species:
Pyruvate; Acetyl-CoA; 2-Oxoglutarate; Oxaloacetate; Succinate; Thiamin diphosphate; Phosphoenolpyruvate; Succinyl-CoA; Fumarate; (S)-Malate; Citrate; Isocitrate; cis-Aconitate; 2-(alpha-Hydroxyethyl)thiamine diphosphate; Oxalosuccinate; 3-Carboxy-1-hydroxypropyl-ThPP; Enzyme N6-(lipoyl)lysine; Enzyme N6-(dihydrolipoyl)lysine; [Dihydrolipoyllysine-residue succinyltransferase] S-succinyldihydrolipoyllysine; [Dihydrolipoyllysine-residue acetyltransferase] S-acetyldihydrolipoyllysine

Modules complete in this genome:
- Citrate cycle, first carbon oxidation, oxaloacetate => 2-oxoglutarate (M00010)
- Citrate cycle, second carbon oxidation, 2-oxoglutarate => oxaloacetate (M00011)
- Gluconeogenesis, oxaloacetate => fructose-6P (M00003)
- Citrate cycle (TCA cycle, Krebs cycle) (M00009)
- Pyruvate oxidation, pyruvate => acetyl-CoA (M00307)

Related pathways:
- Glycolysis / Gluconeogenesis; Ascorbate and aldarate metabolism; Fatty acid biosynthesis; Fatty acid degradation; Oxidative phosphorylation; Arginine biosynthesis; Alanine, aspartate and glutamate metabolism; Valine, leucine and isoleucine degradation; Tyrosine metabolism; D-Amino acid metabolism; Glyoxylate and dicarboxylate metabolism
